MapMan bin: Lipid metabolism > lipid trafficking > endoplasmic reticulum-plastid lipid transfer
Species: Oryza sativa Kitaake
Database: MapMan bin assignment (PLAZA 5.0)
Identifier: 5.8.2
Parent bin: Lipid metabolism > lipid trafficking
Child terms with annotated genes: Lipid metabolism > lipid trafficking > endoplasmic reticulum-plastid lipid transfer > phospholipid transverse translocation (20); Lipid metabolism > lipid trafficking > endoplasmic reticulum-plastid lipid transfer > TGD lipid importer complex (3); Lipid metabolism > lipid trafficking > endoplasmic reticulum-plastid lipid transfer > lipid trafficking cofactor (TGD4) (1); Lipid metabolism > lipid trafficking > endoplasmic reticulum-plastid lipid transfer > lipid trafficking cofactor (TGD5) (1); Lipid metabolism > lipid trafficking > endoplasmic reticulum-plastid lipid transfer > long-chain acyl-CoA synthetase (LACS9) (3)

Lipid metabolism > lipid trafficking > endoplasmic reticulum-plastid lipid transfer > phospholipid transverse translocation (20):
OsKitaake01g125500, OsKitaake02g058100, OsKitaake02g102800, OsKitaake03g017800, OsKitaake03g163300, OsKitaake03g163400, OsKitaake03g168700, OsKitaake03g365400, OsKitaake04g088300, OsKitaake04g248300, OsKitaake05g000600, OsKitaake05g236100, OsKitaake06g160500, OsKitaake06g189500, OsKitaake06g244600, OsKitaake08g137300, OsKitaake09g198400, OsKitaake10g093900, OsKitaake11g079910, OsKitaake11g123300

Lipid metabolism > lipid trafficking > endoplasmic reticulum-plastid lipid transfer > TGD lipid importer complex (3):
OsKitaake01g491400 OsKitaake03g284500 OsKitaake04g218300

Lipid metabolism > lipid trafficking > endoplasmic reticulum-plastid lipid transfer > lipid trafficking cofactor (TGD4) (1):
- OsKitaake01g104800

Lipid metabolism > lipid trafficking > endoplasmic reticulum-plastid lipid transfer > lipid trafficking cofactor (TGD5) (1):
- OsKitaake12g140700

Lipid metabolism > lipid trafficking > endoplasmic reticulum-plastid lipid transfer > long-chain acyl-CoA synthetase (LACS9) (3):
OsKitaake05g112300 OsKitaake11g046700 OsKitaake12g049900
